Solute transport > carrier-mediated transport > APC superfamily > SulP family
Sorghum bicolor, MapMan bin assignment (PLAZA 5.0)

Identifier: 24.2.3.1
Parent bin: Solute transport > carrier-mediated transport > APC superfamily
Child terms with annotated genes: Solute transport > carrier-mediated transport > APC superfamily > SulP family > sulfate transporter (SULTR) (11); Solute transport > carrier-mediated transport > APC superfamily > SulP family > molybdate transporter (MOT) (2)

Solute transport > carrier-mediated transport > APC superfamily > SulP family > sulfate transporter (SULTR) (11):
LOC8064895 LOC8057230 LOC8063874 LOC8068494 LOC8068762 LOC8081890 LOC8054254 LOC8082152 LOC8070064 LOC8059189 LOC8081891

Solute transport > carrier-mediated transport > APC superfamily > SulP family > molybdate transporter (MOT) (2):
LOC8058232, LOC8065652
